MapMan bin: Vesicle trafficking > multi-pathway trafficking regulation > vesicle tethering > TRAPP-II complex-specific components
Species: Chenopodium quinoa
Database: MapMan bin assignment (MapMan store resource 546)
Identifier: 22.5.2.6
Parent bin: Vesicle trafficking > multi-pathway trafficking regulation > vesicle tethering
Child terms with annotated genes: Vesicle trafficking > multi-pathway trafficking regulation > vesicle tethering > TRAPP-II complex-specific components > component TRS120/VAN4 (2); Vesicle trafficking > multi-pathway trafficking regulation > vesicle tethering > TRAPP-II complex-specific components > component TRS130/CLUB (2); Vesicle trafficking > multi-pathway trafficking regulation > vesicle tethering > TRAPP-II complex-specific components > component TRAPPC2L (4); Vesicle trafficking > multi-pathway trafficking regulation > vesicle tethering > TRAPP-II complex-specific components > component TRAPPC13 (2); Vesicle trafficking > multi-pathway trafficking regulation > vesicle tethering > TRAPP-II complex-specific components > plant-specific component TRIPP (2)

Vesicle trafficking > multi-pathway trafficking regulation > vesicle tethering > TRAPP-II complex-specific components > component TRS120/VAN4 (2):
aur62012448-ra aur62031571-ra

Vesicle trafficking > multi-pathway trafficking regulation > vesicle tethering > TRAPP-II complex-specific components > component TRS130/CLUB (2):
- aur62015624-ra
- aur62029337-ra

Vesicle trafficking > multi-pathway trafficking regulation > vesicle tethering > TRAPP-II complex-specific components > component TRAPPC2L (4):
aur62013016-ra, aur62017814-ra, aur62003497-ra, aur62010026-ra

Vesicle trafficking > multi-pathway trafficking regulation > vesicle tethering > TRAPP-II complex-specific components > component TRAPPC13 (2):
aur62014792-ra, aur62016979-ra

Vesicle trafficking > multi-pathway trafficking regulation > vesicle tethering > TRAPP-II complex-specific components > plant-specific component TRIPP (2):
aur62026254-ra aur62026447-ra
